One subsystem of Path2Models BMID000000140528, a genome-scale metabolic model of Drosophila erecta: 18 reactions and 30 genes.
The model assigns no subsystems; reactions are grouped by the KEGG pathway of their KEGG reaction, so a group may be only a fragment of its pathway. Arrows are two-way because the pipeline did not curate directions.

- D-fructofuranose 1,6-bisphosphate(4-) ⇌ D-glyceraldehyde 3-phosphate + glycerone phosphate in the intracellular. D-fructose-1,6-bisphosphate D-glyceraldehyde-3-phosphate-lyase (glycerone-phosphate-forming) (EC 4.1.2.13), encoded by LOC6554260 [Dere_GG11473] or Ald1 [Dere_GG12193].
- H(+) + NADH(2-) + 3-phosphonato-D-glyceroyl phosphate(4-) ⇌ D-glyceraldehyde 3-phosphate + NAD(+) + phosphate in the intracellular. D-glyceraldehyde-3-phosphate:NAD+ oxidoreductase (phosphorylating) (EC 1.2.1.12, 1.2.1.13, 1.2.1.59), encoded by Gapdh1 [Dere_GG10711] or Gapdh2 [Dere_GG17924] or LOC6548002 [Dere_GG22232].
- glycerone phosphate ⇌ D-glyceraldehyde 3-phosphate in the intracellular. D-glyceraldehyde-3-phosphate aldose-ketose-isomerase (EC 5.3.1.1), encoded by Tpi [Dere_GG11962].
- sedoheptulose 7-phosphate(2-) + D-glyceraldehyde 3-phosphate ⇌ D-xylulose 5-phosphate(2-) + D-ribose 5-phosphate in the intracellular. Sedoheptulose-7-phosphate:D-glyceraldehyde-3-phosphate glycolaldehyde transferase (EC 2.2.1.1), encoded by LOC6552447 [Dere_GG11729] or LOC6546307 [Dere_GG15748].
- D-ribulose 5-phosphate(2-) ⇌ D-ribose 5-phosphate in the intracellular. D-ribose-5-phosphate aldose-ketose-isomerase (EC 5.3.1.20, 5.3.1.6), encoded by Rpi [Dere_GG22843].
- D-xylulose 5-phosphate(2-) ⇌ D-ribulose 5-phosphate(2-) in the intracellular. D-Ribulose-5-phosphate 3-epimerase (EC 5.1.3.1), encoded by Rpe [Dere_GG10731].
- D-xylulose 5-phosphate(2-) + D-erythrose 4-phosphate(2-) ⇌ D-glyceraldehyde 3-phosphate + beta-D-fructofuranose 6-phosphate(2-) in the intracellular. D-Fructose 6-phosphate:D-glyceraldehyde-3-phosphate glycolaldehyde transferase (EC 2.2.1.1), encoded by LOC6552447 [Dere_GG11729] or LOC6546307 [Dere_GG15748].
- H(+) + 3-phosphonato-D-glyceroyl phosphate(4-) + NADPH ⇌ NADP(+) + D-glyceraldehyde 3-phosphate + phosphate in the intracellular. D-glyceraldehyde-3-phosphate:NADP+ oxidoreductase (phosphorylating) (EC 1.2.1.13, 1.2.1.59), encoded by Gapdh1 [Dere_GG10711] or Gapdh2 [Dere_GG17924] or LOC6548002 [Dere_GG22232].
- CO(2) + pyruvate + NADPH ⇌ NADP(+) + (S)-malate in the intracellular. (S)-Malate:NADP+ oxidoreductase(oxaloacetate-decarboxylating) (EC 1.1.1.38, 1.1.1.39, 1.1.1.40, 4.1.1.3), encoded by Men-b [Dere_GG11530] or Men [Dere_GG17100] or LOC6548839 [Dere_GG22266] or LOC6548842 [Dere_GG22267] or LOC6548843 [Dere_GG22268].
- H(+) + NADH(2-) + oxaloacetate ⇌ NAD(+) + (S)-malate in the intracellular. (S)-malate:NAD+ oxidoreductase (EC 1.1.1.299, 1.1.1.37, 1.1.1.38), encoded by LOC6545014 [Dere_GG13791] or LOC6545015 [Dere_GG15612] or Mdh2 [Dere_GG22759] or Mdh1 [Dere_GG23937].
- NAD(+) + (S)-malate ⇌ NADH(2-) + CO(2) + pyruvate in the intracellular. (S)-malate:NAD+ oxidoreductase (decarboxylating) (EC 1.1.1.38, 1.1.1.39, 1.1.1.40, 4.1.1.3), encoded by Men-b [Dere_GG11530] or Men [Dere_GG17100] or LOC6548839 [Dere_GG22266] or LOC6548842 [Dere_GG22267] or LOC6548843 [Dere_GG22268].
- CO(2) + ADP + phosphoenolpyruvate ⇌ ATP + oxaloacetate in the intracellular. ATP:oxaloacetate carboxy-lyase (transphosphorylating;phosphoenolpyruvate-forming) (EC 4.1.1.49), encoded by Pepck2 [Dere_GG21903] or Pepck1 [Dere_GG21904].
- oxaloacetate + L-glutamate ⇌ 2-oxoglutarate + L-aspartate(1-) in the intracellular. L-Aspartate:2-oxoglutarate aminotransferase (EC 2.6.1.1), encoded by Got1 [Dere_GG20572] or Got2 [Dere_GG24563] or LOC6550836 [Dere_GG17777].
- pyruvate + L-glutamate ⇌ 2-oxoglutarate + L-alanine zwitterion in the intracellular. L-Alanine:2-oxoglutarate aminotransferase (EC 2.6.1.2), encoded by LOC6550836 [Dere_GG17777] or LOC6544107 [Dere_GG13171] or Agxt [Dere_GG19592] or Got1 [Dere_GG20572] or Got2 [Dere_GG24563].
- H(+) + oxaloacetate + phosphate ⇌ CO(2) + H2O + phosphoenolpyruvate in the intracellular. phosphate:oxaloacetate carboxy-lyase (adding phosphate;phosphoenolpyruvate-forming) (EC 4.1.1.31), encoded by Pepck2 [Dere_GG21903] or Pepck1 [Dere_GG21904].
- H2O + D-fructofuranose 1,6-bisphosphate(4-) ⇌ beta-D-fructofuranose 6-phosphate(2-) + phosphate in the intracellular. D-Fructose-1,6-bisphosphate 1-phosphohydrolase (EC 3.1.3.11), encoded by fbp [Dere_GG21609] or Pfk [Dere_GG24141].
- D-erythrose 4-phosphate(2-) + glycerone phosphate ⇌ sedoheptulose 1,7-bisphosphate(4-) in the intracellular. Sedoheptulose 1,7-bisphosphate D-glyceraldehyde-3-phosphate-lyase (EC 4.1.2.-, 4.1.2.13), encoded by LOC6554260 [Dere_GG11473] or Ald1 [Dere_GG12193].
- 3-phosphonato-D-glyceroyl phosphate(4-) + ADP ⇌ 3-phospho-D-glycerate + ATP in the intracellular. ATP:3-phospho-D-glycerate 1-phosphotransferase (EC 2.7.2.3), encoded by Pgk [Dere_GG24497] or LOC6542950 [Dere_GG24499].

Genes: LOC6554260, Ald1, Gapdh1, Gapdh2, LOC6548002, Tpi, fbp, Pfk, Pgk, LOC6542950, LOC6545014, LOC6545015, Mdh2, Mdh1, LOC6552447, LOC6546307, Rpi, Rpe, Got1, Got2, LOC6550836, LOC6544107, Agxt, Men-b, Men, LOC6548839, LOC6548842, LOC6548843, Pepck2, Pepck1

Subsystem: Carbon fixation in photosynthetic organisms